Organism: Granulicatella adiacens ATCC 49175. Proteins placed by automatic annotation (unreviewed entries).

Member: phosphatidylglycerol--prolipoprotein diacylglyceryl transferase (EC 2.5.1.145). Genes: lgt (HMPREF0444_1049, C8NGK4)
  L-cysteinyl-[prolipoprotein] + a 1,2-diacyl-sn-glycero-3-phospho-(1'-sn-glycerol) = an S-1,2-diacyl-sn-glyceryl-L-cysteinyl-[prolipoprotein] + sn-glycerol 1-phosphate + H(+) [RHEA:56712]

Pathway: lipoprotein biosynthesis (diacylglyceryl transfer) (protein modification) in Granulicatella adiacens ATCC 49175.
